A KEGG organism pathway
Organism: Palaeococcus pacificus (Prokaryotes > Archaea > Methanobacteriota > Palaeococcus)
Projected from a reference pathway through KEGG orthologs, so not all of it need apply to this organism.

Reaction sequence 1 (genes listed for only part of it)
1) Propanoyl-CoA => (S)-Methylmalonyl-CoA. Reaction R01859. No gene is listed for this step.
2) (S)-Methylmalonyl-CoA <=> (R)-Methylmalonyl-CoA. (R)-Methylmalonyl-CoA <=> (S)-Methylmalonyl-CoA (R02765, EC 5.1.99.1). Catalysed by methylmalonyl-CoA/ethylmalonyl-CoA epimerase: PAP_04845.
3) (R)-Methylmalonyl-CoA <=> Succinyl-CoA (R00833, EC 5.4.99.2). Catalysed by methylmalonyl-CoA mutase, N-terminal domain: PAP_06105; methylmalonyl-CoA mutase, C-terminal domain: PAP_04855.

Further reactions
- Propanoate <=> Propanoyl-CoA. ATP + Propanoate + CoA <=> ADP + Orthophosphate + Propanoyl-CoA (R00920, EC 6.2.1.13). Catalysed by acetate---CoA ligase (ADP-forming) subunit alpha: PAP_00035, PAP_03610, PAP_05270, PAP_05870; acetate---CoA ligase (ADP-forming) subunit beta: PAP_05875, PAP_06970.
- Propanoyl-CoA => 2-Oxobutanoate. 2 Oxidized ferredoxin + 2-Oxobutanoate + CoA <=> 2 Reduced ferredoxin + Propanoyl-CoA + CO2 + 2 H+ (R01199, EC 1.2.7.1). Catalysed by pyruvate ferredoxin oxidoreductase alpha subunit: porA (PAP_04325); pyruvate ferredoxin oxidoreductase beta subunit: PAP_04330; pyruvate ferredoxin oxidoreductase delta subunit: porD (PAP_04320); 2-oxoisovalerate/pyruvate ferredoxin oxidoreductase gamma subunit: PAP_04300.
- beta-Alanine <=> 3-Oxopropanoate. beta-Alanine + 2-Oxoglutarate <=> 3-Oxopropanoate + L-Glutamate (R00908, EC 2.6.1.19). Catalysed by 4-aminobutyrate aminotransferase: PAP_04390, PAP_04910, PAP_09565.

Name of this pathway: Propanoate metabolism - Palaeococcus pacificus
KEGG pathway ppac00640
Class: Metabolism > Carbohydrate metabolism
